KBase model GCF_000968055.1: Glycine, serine and threonine metabolism
Organism: Alteracholeplasma palmae J233
7 reactions and 4 genes.
The model file names no subsystems; reactions are grouped by the subsystem or pathway that their identifiers have in BiGG, VMH, KEGG or MetaCyc, so a group may be only a fragment of its pathway.

reaction | equation | compartment | EC | gene rule | PMID
ATP:(R)-glycerate 3-phosphotransferase | ATP + Glycerate ⇌ ADP + H+ + 3-Phosphoglycerate | cytosol | 2.7.1.31 | BN854_RS01590 | -
5,10-Methylenetetrahydrofolate:glycine hydroxymethyltransferase | H2O + Glycine + 5-10-Methylenetetrahydrofolate ⇌ L-Serine + Tetrahydrofolate | cytosol | 2.1.2.1 | BN854_RS07025 and BN854_RS03470 | -
L-serine ammonia-lyase | L-Serine ⇌ NH3 + Pyruvate | cytosol | 4.2.1.13, 4.3.1.17, 4.3.1.19 | BN854_RS02895 | -
L-threonine ammonia-lyase (2-oxobutanoate-forming) | L-Threonine → NH3 + 2-Oxobutyrate | cytosol | 4.3.1.19 | - | -
ATP:L-aspartate 4-phosphotransferase | ATP + L-Aspartate → ADP + 4-Phospho-L-aspartate | cytosol | 2.7.2.4 | - | -
L-Aspartate-4-semialdehyde:NADP+ oxidoreductase (phosphorylating) | NADPH + H+ + 4-Phospho-L-aspartate → NADP + Phosphate + L-Aspartate4-semialdehyde | cytosol | 1.2.1.11 | - | -
Succinyl-CoA:glycine C-succinyl-transferase(decarboxylating) | Glycine + H+ + Succinyl-CoA → CoA + CO2 + 5-Aminolevulinate | cytosol | 2.3.1.37 | - | -

Genes: BN854_RS02895, BN854_RS01590, BN854_RS07025, BN854_RS03470